MapMan bin: Cellular respiration > oxidative phosphorylation > NADH dehydrogenase complex > non-core modules > alpha subcomplex > component NDUFA1/MWFE
Species: Arabidopsis thaliana
Database: MapMan bin assignment (MapMan store resource 532)
Identifier: 2.4.1.4.1.1
Parent bin: Cellular respiration > oxidative phosphorylation > NADH dehydrogenase complex > non-core modules > alpha subcomplex

Genes assigned to this bin (1):
- AT3G08610 (NADH dehydrogenase ubiquinone 1 alpha subcomplex subunit)
